Organism: Citrus clementina
Source: MapMan bin assignment (PLAZA 5.0)

Ubiquitin-fold (7):
- LOC18048805 (autophagy-related protein 8i)
- LOC18050751 (autophagy-related protein 8C)
- LOC18031796 (autophagy-related protein 8i)
- LOC18050001 (autophagy-related protein 8f)
- LOC18046892 (autophagy-related protein 8f)
- LOC18050376 (autophagy-related protein 8C)
- LOC18055423 (autophagy-related protein 8C)

Peptidase (1):
- LOC18050201 (cysteine protease ATG4)

E2 (1):
- LOC18032014 (autophagy-related protein 3)

MapMan bin: Protein homeostasis > autophagy > phagophore expansion > ATG8-phosphatidylethanolamine conjugation system
Identifier: 19.3.3.4
Parent bin: Protein homeostasis > autophagy > phagophore expansion
Child terms with annotated genes: Protein homeostasis > autophagy > phagophore expansion > ATG8-phosphatidylethanolamine conjugation system > ubiquitin-fold protein (ATG8) (7); Protein homeostasis > autophagy > phagophore expansion > ATG8-phosphatidylethanolamine conjugation system > ATG8-maturation peptidase (ATG4) (1); Protein homeostasis > autophagy > phagophore expansion > ATG8-phosphatidylethanolamine conjugation system > ATG8-conjugation E2 protein (ATG3) (1)
